# Fructose and mannose metabolism - Billgrantia diversa
KEGG pathway hamc00051
Organism: Billgrantia diversa (Prokaryotes > Bacteria > other Gammaproteobacteria > Billgrantia)
Genes are placed on KEGG's reference pathway by orthology. The organism may not use every step.
Class: Metabolism > Carbohydrate metabolism

GDP-L-Fuc biosynthesis, GDP-Man => GDP-L-Fuc (module M01016, complete in this genome):
1) GDP-mannose => GDP-4-dehydro-6-deoxy-D-mannose. GDP-mannose <=> GDP-4-dehydro-6-deoxy-D-mannose + H2O (R00888, EC 4.2.1.47). Catalysed by GDPmannose 4,6-dehydratase: gmd (HNO52_11550).
2) GDP-4-dehydro-6-deoxy-D-mannose => GDP-L-fucose. GDP-L-fucose + NADP+ <=> GDP-4-dehydro-6-deoxy-D-mannose + NADPH + H+ (R05692, EC 1.1.1.271). Catalysed by GDP-L-fucose synthase: HNO52_11545.

GDP-Man biosynthesis, Man => GDP-Man (module M01015, partly present):
1) D-Mannose => D-Mannose 6-phosphate. Reaction R01326. No gene is listed for this step.
2) D-Mannose 6-phosphate <=> D-Mannose 1-phosphate (R01818, EC 5.4.2.8). Catalysed by phosphomannomutase / phosphoglucomutase: HNO52_02435.
3) D-Mannose 1-phosphate => GDP-mannose. GTP + D-Mannose 1-phosphate <=> Diphosphate + GDP-mannose (R00885, EC 2.7.7.13). Catalysed by mannose-1-phosphate guanylyltransferase: HNO52_11535.

Further reactions:
- D-Fructose => D-Fructose 6-phosphate. ATP + D-Fructose <=> ADP + D-Fructose 6-phosphate (R00760, EC 2.7.1.4). Catalysed by fructokinase: HNO52_15475.
- D-Fructose 6-phosphate => D-Fructose 1,6-bisphosphate. ATP + D-Fructose 6-phosphate <=> ADP + D-Fructose 1,6-bisphosphate (R00756, EC 2.7.1.11). Catalysed by ATP-dependent phosphofructokinase / diphosphate-dependent phosphofructokinase: HNO52_13050.
- D-Fructose 6-phosphate <=> D-Fructose 1,6-bisphosphate. Diphosphate + D-Fructose 6-phosphate <=> Orthophosphate + D-Fructose 1,6-bisphosphate (R00764, EC 2.7.1.90). Catalysed by ATP-dependent phosphofructokinase / diphosphate-dependent phosphofructokinase: HNO52_13050.
- D-Fructose 1,6-bisphosphate <=> D-Glyceraldehyde 3-phosphate. D-Fructose 1,6-bisphosphate <=> Glycerone phosphate + D-Glyceraldehyde 3-phosphate (R01068, EC 4.1.2.13). Catalysed by fructose-bisphosphate aldolase, class II: HNO52_01620; fructose-bisphosphate aldolase, class I: HNO52_01635.
- D-Glyceraldehyde 3-phosphate <=> Glycerone phosphate (R01015, EC 5.3.1.1). Catalysed by triosephosphate isomerase (TIM): HNO52_19630.
- D-Fructose 1-phosphate <=> Glycerone phosphate + D-Glyceraldehyde (R02568, EC 4.1.2.13). Catalysed by fructose-bisphosphate aldolase, class II: HNO52_01620; fructose-bisphosphate aldolase, class I: HNO52_01635.
- D-Fructose 1-phosphate => D-Fructose 1,6-bisphosphate. ATP + D-Fructose 1-phosphate <=> ADP + D-Fructose 1,6-bisphosphate (R13203, EC 2.7.1.56). Catalysed by 1-phosphofructokinase: pfkB (HNO52_15490).
- D-Fructose => D-Fructose 1-phosphate. Protein N(pi)-phospho-L-histidine + D-Fructose <=> Protein histidine + D-Fructose 1-phosphate (R03232, EC 2.7.1.202). Catalysed by fructose PTS system EIIBC or EIIC component: HNO52_15495.
- GDP-D-mannuronate => (beta-D-Mannuronate)n. GDP-D-mannuronate + (beta-D-Mannuronate)n <=> (beta-D-Mannuronate)n + GDP (R08692, EC 2.4.1.33). Catalysed by mannuronan synthase: HNO52_14610; mannuronan synthase: HNO52_14615.
- (Alginate)n <=> Oligouronide with 4-deoxy-alpha-L-erythro-hex-4-enopyranuronosyl group (R03706, EC 4.2.2.3). Catalysed by poly(beta-D-mannuronate) lyase: HNO52_14640.
- L-Fuconate => 2-Dehydro-3-deoxy-L-fuconate. L-Fuconate <=> 2-Dehydro-3-deoxy-L-fuconate + H2O (R03688, EC 4.2.1.68). Catalysed by L-fuconate dehydratase: HNO52_11055.
- 2-Dehydro-3-deoxy-L-fuconate => 2,4-Diketo-3-deoxy-L-fuconate. 2-Dehydro-3-deoxy-L-fuconate + NAD+ <=> 2,4-Diketo-3-deoxy-L-fuconate + NADH + H+ (R10690, EC 1.1.1.434). Catalysed by 2-dehydro-3-deoxy-L-fuconate 4-dehydrogenase: HNO52_11000.
- Mannitol <=> D-Fructose. Mannitol + NAD+ <=> D-Fructose + NADH + H+ (R00868, EC 1.1.1.67). Catalysed by mannitol 2-dehydrogenase: HNO52_06535.

Modules complete in this genome:
- GDP-L-Fuc biosynthesis, GDP-Man => GDP-L-Fuc (M01016)
